Tyrosine metabolism in Lachnospiraceae nov ERR2221187
Subsystem of AGORA2 Lachnospiraceae nov ERR2221187, a genome-scale metabolic model of Lachnospiraceae nov ERR2221187, version 2.01. It holds 3 reactions and 7 genes.
Reactions are grouped by the subsystem they have in other AGORA2 strains.

- NAD+ + Prephenate → 3-(4-hydroxyphenyl)pyruvate + CO2 + NADH in the cytoplasm. prephenate dehydrogenase (EC 1.3.1.12), encoded by ERR2221187.contigs.RAST.CDS.1272. MetaNetX MNXR4402.
- 2-Oxoglutarate + L-tyrosine ⇌ 3-(4-hydroxyphenyl)pyruvate + L-glutamate in the cytoplasm. Tyrosine Transaminase (EC 2.6.1.1, 2.6.1.5, 2.6.1.57, 2.6.1.9), encoded by ERR2221187.contigs.RAST.CDS.981 or ERR2221187.contigs.RAST.CDS.2832 or ERR2221187.contigs.RAST.CDS.993 or ERR2221187.contigs.RAST.CDS.2673 or ERR2221187.contigs.RAST.CDS.2059 or ERR2221187.contigs.RAST.CDS.2673 or ERR2221187.contigs.RAST.CDS.2059 or (ERR2221187.contigs.RAST.CDS.1720 and unknown gene). KEGG R00734; MetaNetX MNXR105000.
- NADP+ + Prephenate → 3-(4-hydroxyphenyl)pyruvate + CO2 + NADPH in the cytoplasm. PrephenateNADP+ oxidoreductase(decarboxylating) (EC 1.3.1.13), encoded by ERR2221187.contigs.RAST.CDS.1272. MetaNetX MNXR4403.